Organism: Maribacter hydrothermalis. Proteins placed by automatic annotation (unreviewed entries).

Sub-pathway: glutaryl-CoA from L-lysine
Step 6 of 6: dihydrolipoyllysine-residue succinyltransferase (EC 2.3.1.61). Genes: A9200_02450 (A0A1B7ZFC6)
  N(6)-[(R)-dihydrolipoyl]-L-lysyl-[protein] + succinyl-CoA = N(6)-[(R)-S(8)-succinyldihydrolipoyl]-L-lysyl-[protein] + CoA [RHEA:15213]

Pathway: L-lysine degradation via saccharopine pathway (amino-acid degradation) in Maribacter hydrothermalis.
